sucrose biosynthesis I (from photosynthesis) in Undaria pinnatifida
Subsystem of phaeogem Undaria pinnatifida, a genome-scale metabolic model of Undaria pinnatifida. It holds 5 reactions and 42 genes.

1. 1,6-Diphosphofructose aldolase (F16ALDOLASE-RXN)
   β-D-fructofuranose 1,6-bisphosphate <=> D-glyceraldehyde 3-phosphate + glycerone phosphate  (cytosol)
   Genes: (UNPIN0059CG0310) or (UNPIN0026CG0150) or (UNPIN0384CG0130) or (UNPIN0294CG0050) or (UNPIN0001CG1430) or (UNPIN1159CG0030 and UNPIN1492CG0040) or (UNPIN1258CG0050) or (UNPIN2315CG0030) or (UNPIN0211CG0270) or (UNPIN1159CG0030 and UNPIN1258CG0050 and UNPIN1492CG0040) or (UNPIN1976CG0010)

2. D-Glyceraldehyde-3-phosphate:NAD+ oxidoreductase(phosphorylating) (GAPOXNPHOSPHN-RXN)
   D-glyceraldehyde 3-phosphate + phosphate + NAD+ <=> H+ + 3-phospho-D-glyceroyl phosphate + NADH  (cytosol)
   Genes: (UNPIN0212CG0060) or (UNPIN0140CG0180) or (UNPIN1499CG0040 and UNPIN0072CG0360 and UNPIN2519CG0020) or (UNPIN0301CG0100) or (UNPIN0269CG0110) or (UNPIN0174CG0090)

3. ATP:3-phospho-D-glycerate 1-phosphotransferase (PHOSGLYPHOS-RXN)
   3-phospho-D-glycerate + ATP <=> 3-phospho-D-glyceroyl phosphate + ADP  (cytosol)
   Genes: (UNPIN0053CG0370) or (UNPIN0643CG0070 and UNPIN0462CG0090 and UNPIN0462CG0080) or (UNPIN0085CG0150 and UNPIN2590CG0020) or (UNPIN0002CG0030) or (UNPIN1085CG0050) or (UNPIN0085CG0150) or (UNPIN0121CG0030) or (UNPIN0038CG0320) or (UNPIN0462CG0090) or (UNPIN0462CG0080) or (UNPIN0643CG0070) or (UNPIN0462CG0090 and UNPIN0462CG0080) or (UNPIN2590CG0020) or (UNPIN0010CG0500) or (UNPIN0010CG0500 and UNPIN0121CG0030)

4. D-fructose 1,6-diphosphatase (F16BDEPHOS-RXN)
   β-D-fructofuranose 1,6-bisphosphate + H2O => β-D-fructofuranose 6-phosphate + phosphate  (cytosol)
   Genes: (UNPIN0302CG0050) or (UNPIN0419CG0070) or (UNPIN0003CG0660) or (UNPIN0419CG0060) or (UNPIN0008CG0650) or (UNPIN1060CG0020) or (UNPIN0347CG0110) or (UNPIN0547CG0040) or (UNPIN0003CG0660 and UNPIN0419CG0070 and UNPIN1060CG0020 and UNPIN0547CG0040)

5. beta-D-Glucose 6-phosphate ketol-isomerase (PGLUCISOM-RXN)
   α-D-glucose 6-phosphate <=> β-D-fructofuranose 6-phosphate  (cytosol)
   Genes: (UNPIN0170CG0100) or (UNPIN0140CG0010) or (UNPIN0134CG0120) or (UNPIN0170CG0110) or (UNPIN0134CG0120 and UNPIN0170CG0110)